Streptomycin biosynthesis in Fumia xinanensis
Subsystem of 2763659.3 (emmamglass/ProbioticsAndWomensHealth), a genome-scale metabolic model of Fumia xinanensis. It holds 3 reactions and 18 genes.
The model file names no subsystems; reactions are grouped by the subsystem or pathway that their identifiers have in BiGG, VMH, KEGG or MetaCyc, so a group may be only a fragment of its pathway.
Gene identifiers with a prefix, such as pchi:PC41400_10920, appear to be sequence matches in KEGG and can belong to other species.

1. myo-Inositol:NAD+ 2-oxidoreductase, EC 1.1.1.18
   L-Inositol + NAD <=> 2-Inosose + NADH + H+  (cytosol)
   Genes: pchi:PC41400_10920 or agv:OJF2_43990 or pbk:Back11_48560 or pfla:Pflav_072520 or bprl:CL2_16220 or kle:AO703_18135 or pht:BLM14_02000 or csc:Csac_2738 or crs:FQB35_04075 or cmiu:B1H56_03035

2. Hexokinase, EC 2.7.1.1, 2.7.1.2
   ATP + D-Glucose <=> ADP + H+ + D-glucose-6-phosphate  (cytosol)
   Genes: rge:RGE_02550 or rdp:RD2015_3675 or esr:ES1_01100 or cfm:BJL90_08905 or brh:RBRH_01407 or aza:AZKH_2682 or cpy:Cphy_3573

3. Dtdp-Glucose 4,6-Dehydratase, EC 4.2.1.46
   dTDPglucose => dTDP-4-oxo-6-deoxy-D-glucose + H2O  (cytosol)
   Genes: fne:FSDG_00159